Protein biosynthesis > ribosome biogenesis > small ribosomal subunit (SSU) > SSU processome > pre-40S ribosomal subunit nuclear assembly > assembly factor (UTP2/NOP14)
Prasinoderma coloniale, MapMan bin assignment (PLAZA 5.0)

Identifier: 17.1.3.2.1.6
Parent bin: Protein biosynthesis > ribosome biogenesis > small ribosomal subunit (SSU) > SSU processome > pre-40S ribosomal subunit nuclear assembly

Genes assigned to this bin (1):
- PRCOL_00006390
